One subsystem of Path2Models BMID000000142146, a genome-scale metabolic model of Thiomonas sp. (strain 3As): 4 reactions and 4 genes.
The model assigns no subsystems; reactions are grouped by the KEGG pathway of their KEGG reaction, so a group may be only a fragment of its pathway. Arrows are two-way because the pipeline did not curate directions.

reaction | equation | compartment | EC | gene rule | PMID
dTDP-6-deoxy-L-talose:NADP+ 4-oxidoreductase | H(+) + dTDP-4-dehydro-6-deoxy-L-mannose(2-) + NADPH ⇌ NADP(+) + dTDP-6-deoxy-beta-L-mannose | intracellular | 1.1.1.133, 1.1.1.134 | rfbD | -
dTDP-4-dehydro-6-deoxy-D-glucose 3,5-epimerase | dTDP-4-dehydro-6-deoxy-L-mannose(2-) ⇌ dTDP-4-dehydro-6-deoxy-alpha-D-glucose | intracellular | 5.1.3.13 | rfbC | -
dTDPglucose 4,6-hydro-lyase | H2O + dTDP-4-dehydro-6-deoxy-alpha-D-glucose ⇌ dTDP-alpha-D-glucose | intracellular | 4.2.1.46 | rfbB | -
dTTP:alpha-D-glucose-1-phosphate thymidylyltransferase | H(+) + diphosphate(3-) + dTDP-alpha-D-glucose ⇌ H(+) + dTTP(3-) + alpha-D-glucose 1-phosphate(2-) | intracellular | 2.7.7.24, 2.7.7.33 | rfbA | -

Subsystem: Polyketide sugar unit biosynthesis